# Protein modification > phosphorylation > TKL protein kinase superfamily > protein kinase (Crinkly-like)

Organism: Avicennia marina
Source: MapMan bin assignment (PLAZA 5.0)

Genes assigned to this bin (6):
MSTRG.1533, MSTRG.19154, MSTRG.20007, MSTRG.27333, MSTRG.27653, MSTRG.8330

Identifier: 18.4.1.26
Parent bin: Protein modification > phosphorylation > TKL protein kinase superfamily
